A KEGG organism pathway
Organism: Neisseria zoodegmatis (Prokaryotes > Bacteria > Betaproteobacteria > Neisseria)
Derived from the reference map by orthology, which does not show that the pathway is active here.

Reaction sequence 1:
1) beta-D-Glucose 6-phosphate => D-Glucono-1,5-lactone 6-phosphate. beta-D-Glucose 6-phosphate + NADP+ <=> D-Glucono-1,5-lactone 6-phosphate + NADPH + H+ (R02736, EC 1.1.1.363, 1.1.1.49). Catalysed by glucose-6-phosphate 1-dehydrogenase: zwf (SAMEA4504057_1620). Alternatively: beta-D-Glucose 6-phosphate + NAD+ <=> D-Glucono-1,5-lactone 6-phosphate + NADH + H+ (R10907, EC 1.1.1.363). Catalysed by glucose-6-phosphate 1-dehydrogenase: zwf.
2) D-Glucono-1,5-lactone 6-phosphate => 6-Phospho-D-gluconate. D-Glucono-1,5-lactone 6-phosphate + H2O <=> 6-Phospho-D-gluconate (R02035, EC 3.1.1.31). Catalysed by 6-phosphogluconolactonase: pgl (SAMEA4504057_1619).
3) 6-Phospho-D-gluconate => D-Ribulose 5-phosphate. 6-Phospho-D-gluconate + NADP+ <=> D-Ribulose 5-phosphate + CO2 + NADPH + H+ (R01528, EC 1.1.1.44). Catalysed by 6-phosphogluconate dehydrogenase: yqjI (SAMEA4504057_0312). Alternatively: 6-Phospho-D-gluconate + NAD+ <=> D-Ribulose 5-phosphate + CO2 + NADH + H+ (R10221, EC 1.1.1.343). Catalysed by 6-phosphogluconate dehydrogenase: yqjI.
4) D-Ribulose 5-phosphate <=> D-Xylulose 5-phosphate (R01529, EC 5.1.3.1). Catalysed by ribulose-phosphate 3-epimerase: rpe (SAMEA4504057_1130).
5) From the product of step 3: D-Ribulose 5-phosphate <=> D-Ribose 5-phosphate. D-Ribose 5-phosphate <=> D-Ribulose 5-phosphate (R01056, EC 5.3.1.6). Catalysed by ribose 5-phosphate isomerase A: rpiA (SAMEA4504057_1733).
6) D-Ribose 5-phosphate + D-Xylulose 5-phosphate <=> Sedoheptulose 7-phosphate + D-Glyceraldehyde 3-phosphate. Sedoheptulose 7-phosphate + D-Glyceraldehyde 3-phosphate <=> D-Ribose 5-phosphate + D-Xylulose 5-phosphate (R01641, EC 2.2.1.1). Catalysed by transketolase: tktA (SAMEA4504057_1422).
7) Sedoheptulose 7-phosphate + D-Glyceraldehyde 3-phosphate <=> D-Erythrose 4-phosphate + D-Fructose 6-phosphate (R08575, EC 2.2.1.2). Catalysed by transaldolase: tal (SAMEA4504057_0595).
8) D-Erythrose 4-phosphate + D-Xylulose 5-phosphate <=> D-Fructose 6-phosphate + D-Glyceraldehyde 3-phosphate. D-Fructose 6-phosphate + D-Glyceraldehyde 3-phosphate <=> D-Erythrose 4-phosphate + D-Xylulose 5-phosphate (R01067, EC 2.2.1.1). Catalysed by transketolase: tktA.
9) D-Fructose 6-phosphate <=> alpha-D-Glucose 6-phosphate. alpha-D-Glucose 6-phosphate <=> D-Fructose 6-phosphate (R13199, EC 5.3.1.9). Catalysed by glucose-6-phosphate isomerase: pgi2 (SAMEA4504057_0006), pgi1 (SAMEA4504057_1616).
10) alpha-D-Glucose 6-phosphate <=> beta-D-Glucose 6-phosphate (R02739, EC 5.3.1.9). Catalysed by glucose-6-phosphate isomerase: pgi2, pgi1.

Reaction sequence 2:
1) beta-D-Glucose 6-phosphate => D-Glucono-1,5-lactone 6-phosphate. Reaction R02736 (zwf), as in step 1 of reaction sequence 1.
2) D-Glucono-1,5-lactone 6-phosphate => 6-Phospho-D-gluconate. Reaction R02035 (pgl), as in step 2 of reaction sequence 1.
3) 6-Phospho-D-gluconate => 2-Dehydro-3-deoxy-6-phospho-D-gluconate. 6-Phospho-D-gluconate <=> 2-Dehydro-3-deoxy-6-phospho-D-gluconate + H2O (R02036, EC 4.2.1.12). Catalysed by phosphogluconate dehydratase: ilvD_2 (SAMEA4504057_1621).
4) 2-Dehydro-3-deoxy-6-phospho-D-gluconate <=> D-Glyceraldehyde 3-phosphate + Pyruvate (R05605, EC 4.1.2.14). Catalysed by 2-dehydro-3-deoxyphosphogluconate aldolase / (4S)-4-hydroxy-2-oxoglutarate aldolase: eda (SAMEA4504057_1622).

Further reactions:
D-Fructose 1,6-bisphosphate <=> D-Glyceraldehyde 3-phosphate. D-Fructose 1,6-bisphosphate <=> Glycerone phosphate + D-Glyceraldehyde 3-phosphate (R01068, EC 4.1.2.13). Catalysed by fructose-bisphosphate aldolase, class II: fda (SAMEA4504057_2123).
D-Ribose 5-phosphate <=> 5-Phospho-alpha-D-ribose 1-diphosphate. ATP + D-Ribose 5-phosphate <=> AMP + 5-Phospho-alpha-D-ribose 1-diphosphate (R01049, EC 2.7.6.1). Catalysed by ribose-phosphate pyrophosphokinase: prs (SAMEA4504057_2006).
D-Fructose 1,6-bisphosphate => D-Fructose 6-phosphate. D-Fructose 1,6-bisphosphate + H2O <=> D-Fructose 6-phosphate + Orthophosphate (R00762, EC 3.1.3.11). Catalysed by fructose-1,6-bisphosphatase I: fbp_2 (SAMEA4504057_1190).
alpha-D-Glucose 6-phosphate <=> beta-D-Fructose 6-phosphate (R02740, EC 5.3.1.9). Catalysed by glucose-6-phosphate isomerase: pgi2, pgi1.
D-Gluconic acid => 6-Phospho-D-gluconate. ATP + D-Gluconic acid <=> ADP + 6-Phospho-D-gluconate (R01737, EC 2.7.1.12). Catalysed by gluconokinase: gntK (SAMEA4504057_2319).
D-Gluconic acid => 2-Keto-D-gluconic acid. D-Gluconic acid + FAD <=> 2-Keto-D-gluconic acid + FADH2 (R01741, EC 1.1.99.3). Catalysed by gluconate 2-dehydrogenase (acceptor) , cytochrome c subunit: adhB_2 (SAMEA4504057_1735).
D-Ribose <=> D-Ribose 5-phosphate. ATP + D-Ribose <=> ADP + D-Ribose 5-phosphate (R01051, EC 2.7.1.15). Catalysed by ribokinase: rbsK (SAMEA4504057_2133).
alpha-D-Ribose 1-phosphate <=> D-Ribose 5-phosphate (R01057, EC 5.4.2.2). Catalysed by phosphomannomutase / phosphoglucomutase: algC (SAMEA4504057_1308).
Deoxyribose <=> 2-Deoxy-D-ribose 5-phosphate. 2-Deoxy-D-ribose 5-phosphate + ADP <=> Deoxyribose + ATP (R02750, EC 2.7.1.15). Catalysed by ribokinase: rbsK.

Name of this pathway: Pentose phosphate pathway - Neisseria zoodegmatis
KEGG pathway nzo00030
Class: Metabolism > Carbohydrate metabolism

The pentose phosphate pathway is a process of glucose turnover that produces NADPH as reducing equivalents and pentoses as essential parts of nucleotides. There are two different phases in the pathway. One is irreversible oxidative phase in which glucose-6P is converted to ribulose-5P by oxidative decarboxylation, and NADPH is generated. The other is reversible non-oxidative phase in which phosphorylated sugars are interconverted to generate xylulose-5P, ribulose-5P, and ribose-5P. Phosphoribosyl pyrophosphate (PRPP) formed from ribose-5P is an activated compound used in the biosynthesis of histidine and purine/pyrimidine nucleotides. This pathway map also shows the Entner-Doudoroff pathway where 6-P-gluconate is dehydrated and then cleaved into pyruvate and glyceraldehyde-3P.

Modules complete in this genome:
Pentose phosphate pathway (Pentose phosphate cycle) (M00004)
PRPP biosynthesis, ribose-5P => PRPP (M00005)
Pentose phosphate pathway, oxidative phase, glucose-6P => ribulose-5P (M00006)
Pentose phosphate pathway, non-oxidative phase, fructose-6P => ribose-5P (M00007)
Entner-Doudoroff pathway, glucose-6P => glyceraldehyde-3P + pyruvate (M00008)
